DTTP biosynthesis in Mucilaginibacter mali

Class: Pyrimidine metabolism. Proteins placed by automatic annotation (unreviewed entries).

Member: thymidylate synthase (EC 2.1.1.45). Genes: thyA (HQ865_12520, A0A7D4Q1H7)
  dUMP + (6R)-5,10-methylene-5,6,7,8-tetrahydrofolate = 7,8-dihydrofolate + dTMP [RHEA:12104]
